Protein homeostasis > proteolysis > cysteine-type peptidase activities > C13-class asparaginyl endopeptidase (Legumain)
Lolium perenne, MapMan bin assignment (PLAZA 5.0)

Identifier: 19.4.1.3
Parent bin: Protein homeostasis > proteolysis > cysteine-type peptidase activities

Genes assigned to this bin (9):
V3.Lp_chr5_0G12692, V3.Lp_chr7_0.1G4234, V3.Lp_chr7_0.1G4866, V3.Lp_chr6_0G12550, V3.Lp_chr7_0.1G4816, V3.Lp_chr3_0G12202, V3.Lp_chr2_0G18456, V3.Lp_chr6_0G3142, V3.Lp_chr3_0G9302
